Protein processing in endoplasmic reticulum - Oratosquilla oratoria (Japanese mantis shrimp)
KEGG pathway oot04141
Organism: Oratosquilla oratoria (Japanese mantis shrimp) (Eukaryotes > Animals > other Arthropods > Crustaceans)
Projected from a reference pathway through KEGG orthologs, so not all of it need apply to this organism.
Only part of this genome's gene assignments is listed here.
Class: Genetic Information Processing > Folding, sorting and degradation

Interactions and regulation (reference wiring, genes placed by orthology):
Sec13/Sec31 binds Sec23/Sec24CD and Sar1.
143022946 [PREB] activates Sar1.
Ero1L activates Pdi/wbl/143040283 [PDIA4].
143038615 [BCAP31] binds the complex of Tapdelta + Sec61beta/143026313 [SEC61G].
143024088 [SVIP] inhibits 143033996 [UBXN1_4]/143036849 [UBXN6]/143029209 [NSFL1C].
143024088 [SVIP] binds TER94.
143033996 [UBXN1_4]/143036849 [UBXN6]/143029209 [NSFL1C] binds TER94.
143026377 [EIF2AK3] activates eIF2alpha by phosphorylation.
wfs1 inhibits Atf6.

Genes:
GCS1 (143028336): mannosyl-oligosaccharide glucosidase [K01228; EC 3.2.1.106]
eIF2alpha (143035086): (RefSeq) eukaryotic translation initiation factor 2 subunit alpha [K03237]
143023636: heat shock 70 kDa protein cognate 4-like [K03283]
143039573: heat shock 70 kDa protein cognate 4-like [K03283]
Hsc70-4 (143041188): (RefSeq) heat shock protein 70 cognate 4 [K03283]
143041813: heat shock 70 kDa protein 1-like [K03283]
143041814: heat shock 70 kDa protein 1-like isoform X1 [K03283]
143041815: heat shock 70 kDa protein 1-like [K03283]
Cul1 (143023560): cullin 1 [K03347]
143038373: heat shock protein 83-like [K04079]
143038374: heat shock protein HSP 90-alpha-like [K04079]
143038375: heat shock protein 83-like [K04079]
Ask1 (143026317): mitogen-activated protein kinase kinase kinase 5 [K04426; EC 2.7.11.25]
Ubqn (143025340): ubiquilin [K04523]
143019619: ubiquitin-conjugating enzyme E2 J2 [K04554; EC 2.3.2.23]
Ubc7 (143021207): ubiquitin-conjugating enzyme E2 G2 [K04555; EC 2.3.2.23]
park (143036723): parkin [K04556; EC 2.3.2.31]
Tapdelta (143021411): translocon-associated protein subunit delta [K04571]
GCS2alpha (143039578): mannosyl-oligosaccharide alpha-1,3-glucosidase [K05546; EC 3.2.1.207]
eff (143033433): ubiquitin-conjugating enzyme E2 D [K06689; EC 2.3.2.23]
Stt3A (143039080): dolichyl-diphosphooligosaccharide---protein glycosyltransferase [K07151; EC 2.4.99.18]
Stt3B (143040740): dolichyl-diphosphooligosaccharide---protein glycosyltransferase [K07151; EC 2.4.99.18]
143026313: protein transport protein SEC61 subunit gamma and related proteins [K07342]
S2P (143038029): (RefSeq) membrane-bound transcription factor site-2 protease isoform X1 [K07765; EC 3.4.24.85]
Sar1 (143026580): GTP-binding protein SAR1 [K07953; EC 3.6.5.-]
143033492: calnexin-like isoform X1 [K08054]
Calr (143028546): (RefSeq) calreticulin [K08057]
S1P (143032293): (RefSeq) membrane-bound transcription factor site-1 protease [K08653; EC 3.4.21.112]
Ire1 (143039964): serine/threonine-protein kinase/endoribonuclease IRE1 [K08852; EC 2.7.11.1, 3.1.26.-]
143026377: eukaryotic translation initiation factor 2-alpha kinase 3 [K08860; EC 2.7.11.1]
Atf6 (143036980): cyclic AMP-dependent transcription factor ATF-6 alpha [K09054]
Sec61beta (143025506): protein transport protein SEC61 subunit beta [K09481]
Grp170 (143026808): (RefSeq) hypoxia up-regulated Grp170 co-chaperone protein isoform X1 [K09486]
Hsc70-3 (143039482): (RefSeq) heat shock protein 70 cognate 3 [K09490; EC 5.6.1.10]
Droj2 (143020731): (RefSeq) dnaJ heat shock protein family (Hsp40) member A4-like [K09502]
143025332: dnaJ homolog subfamily A member 2-like isoform X1 [K09503]
143020712: dnaJ protein homolog 1-like [K09507]
shv (143022947): (RefSeq) dnaJ heat shock protein family member shriveled isoform X1 [K09517]
143034416: dnaJ homolog subfamily B member 12 [K09518]
143034975: uncharacterized protein F54F2.9 [K09521]
P58IPK (143026767): (RefSeq) dnaJ homolog subfamily C member P58IPK [K09523]
Csp (143021092): (RefSeq) cysteine string protein isoform X1 [K09525]
143021877: dnaJ homolog subfamily C member 10-like [K09530; EC 1.8.4.-]
Sec63 (143037856): (RefSeq) translocation protein Sec63 isoform X1 [K09540]
143027842: uncharacterized protein LOC143027842 [K09542]
143035870: alpha-crystallin A chain-like [K09542]
143034383: BAG family molecular chaperone regulator 1-like isoform X1 [K09555]
STUB1 (143033817): (RefSeq) STIP1 homology and U-box containing protein 1 isoform X1 [K09561; EC 2.3.2.27]
143018274: hsp70-binding protein 1 isoform X1 [K09562]
Pdi (143026441): (RefSeq) protein disulfide isomerase isoform X1 [K09580; EC 5.3.4.1]
143040283: putative protein disulfide-isomerase A4 [K09582; EC 5.3.4.1]
wbl (143034976): endoplasmic reticulum protein 29 [K09586]
ergic53 (143029878): lectin, mannose-binding 1 [K10080]
143029627: ER degradation enhancer, mannosidase alpha-like 1 [K10084]
143032457: ER degradation enhancer, mannosidase alpha-like 2 [K10085]
Edem2 (143037938): ER degradation enhancer, mannosidase alpha-like 3 [K10086]
143032884: protein OS-9 [K10088]
143034643: F-box protein 6 [K10100]
Ube2g1 (143027093): ubiquitin-conjugating enzyme E2 G1 [K10575; EC 2.3.2.23]
143041539: ubiquitin-conjugating enzyme E2 J1 [K10578; EC 2.3.2.23]
Ube4B (143024180): ubiquitin conjugation factor E4 B [K10597; EC 2.3.2.27]
sip3 (143035762): E3 ubiquitin-protein ligase synoviolin [K10601; EC 2.3.2.27]
143041767: E3 ubiquitin-protein ligase AMFR [K10636; EC 2.3.2.36]
143020998: UV excision repair protein RAD23 [K10839]
Ero1L (143018212): ERO1-like protein alpha [K10950; EC 1.8.4.-]
Uggt (143020694): UDP-glucose:glycoprotein glucosyltransferase [K11718; EC 2.4.1.-]
143022272: ataxin-3-like isoform X1 [K11863; EC 3.4.22.-]
Trp1 (143034980): translocation protein SEC62 [K12275]
143024712: dolichyl-diphosphooligosaccharide---protein glycosyltransferase subunit 1 (ribophorin I) [K12666]
Dad1 (143029635): dolichyl-diphosphooligosaccharide---protein glycosyltransferase subunit DAD1/OST2 [K12668]
Ost48 (143029911): dolichyl-diphosphooligosaccharide---protein glycosyltransferase subunit DDOST/WBP1 [K12670]
TER94 (143040025): (RefSeq) transitional endoplasmic reticulum ATPase TER94 [K13525]
Der-2 (143025324): Derlin-2/3 [K13989]
Sil1 (143039944): nucleotide exchange factor SIL1 [K14001]
143022946: prolactin regulatory element-binding protein [K14003]
Sec13 (143037982): protein transport protein SEC13 [K14004]
Sec31 (143037842): protein transport protein SEC31 [K14005]
Sec23 (143027177): protein transport protein SEC23 [K14006]
Sec24CD (143028463): protein transport protein SEC24 [K14007]
143038615: B-cell receptor-associated protein 31 [K14009]
TRAM (143018186): translocating chain-associated membrane protein 1 [K14010]
143036849: UBX domain-containing protein 6 [K14011]
143029209: UBX domain-containing protein 1 [K14012]
143024088: small VCP/p97-interacting protein [K14014]
Ufd1 (143019622): (RefSeq) ubiquitin fusion-degradation 1-like [K14016]
Plap (143029093): phospholipase A-2-activating protein [K14018]
wfs1 (143017768): wolfamin [K14020]
143025485: selenoprotein S [K14025]
Hrd3 (143021202): SEL1 protein [K14026]
143035148: endoplasmic reticulum Man9GlcNAc2 1,2-alpha-mannosidase [K23741; EC 3.2.1.209]
143033996: UBX domain-containing protein 1/4 [K24348]
143020326: oligosaccharyltransferase complex subunit OSTC [K26501]
kud (143018241): transmembrane protein 258 [K26502]
143025417: dolichyl-diphosphooligosaccharide--protein glycosyltransferase subunit KCP2 [K28202]
